UMP biosynthesis via de novo pathway in Lysobacter arseniciresistens ZS79

Class: Pyrimidine metabolism. Proteins placed by automatic annotation (unreviewed entries).

Sub-pathway: (S)-dihydroorotate from bicarbonate
Step 1 of 3: carbamoyl-phosphate synthase (glutamine-hydrolyzing) (EC 6.3.5.5); glutaminase (EC 3.5.1.2). Genes: carA (N799_11360, A0A0A0ESU1)
  hydrogencarbonate + L-glutamine + 2 ATP + H2O = carbamoyl phosphate + L-glutamate + 2 ADP + phosphate + 2 H(+) [RHEA:18633]
  L-glutamine + H2O = L-glutamate + NH4(+) [RHEA:15889]
Step 1 of 3: carbamoyl-phosphate synthase (glutamine-hydrolyzing) (EC 6.3.5.5); carbamoyl-phosphate synthase (ammonia) (EC 6.3.4.16). Genes: carB (N799_11365, A0A0A0ETL1)
  hydrogencarbonate + L-glutamine + 2 ATP + H2O = carbamoyl phosphate + L-glutamate + 2 ADP + phosphate + 2 H(+) [RHEA:18633]
  hydrogencarbonate + NH4(+) + 2 ATP = carbamoyl phosphate + 2 ADP + phosphate + 2 H(+) [RHEA:18029]
Step 2 of 3: aspartate carbamoyltransferase (EC 2.1.3.2). Genes: pyrB (N799_08510, A0A0A0F7X5)
  carbamoyl phosphate + L-aspartate = N-carbamoyl-L-aspartate + phosphate + H(+) [RHEA:20013]

Sub-pathway: orotate from (S)-dihydroorotate (quinone route)
Step 1 of 1: dihydroorotate dehydrogenase (quinone) (EC 1.3.5.2). Genes: pyrD (N799_05385, A0A0A0F3U7)
  (S)-dihydroorotate + a quinone = orotate + a quinol [RHEA:30187]

Sub-pathway: UMP from orotate
Step 1 of 2: orotate phosphoribosyltransferase (EC 2.4.2.10). Genes: pyrE (N799_05130, A0A0A0F446)
  orotidine 5'-phosphate + diphosphate = orotate + 5-phospho-alpha-D-ribose 1-diphosphate [RHEA:10380]
Step 2 of 2: orotidine-5'-phosphate decarboxylase (EC 4.1.1.23). Genes: pyrF (N799_03840, A0A0A0EYN0)
  orotidine 5'-phosphate + H(+) = UMP + CO2 [RHEA:11596]
